L-phenylalanine biosynthesis in Parvibaculum lavamentivorans DS-1

Class: Amino-acid biosynthesis. Proteins placed by automatic annotation (unreviewed entries).

Sub-pathway: phenylpyruvate from prephenate
Step 1 of 1: prephenate dehydratase (EC 4.2.1.51). Genes: Plav_0252 (A7HPP2)
  prephenate + H(+) = 3-phenylpyruvate + CO2 + H2O [RHEA:21648]
